Organism: Aegilops tauschii subsp. strangulata. Proteins placed by automatic annotation (unreviewed entries).

Member: cytochrome-c oxidase (EC 7.1.1.9). Genes: AET0Gv20057000 (A0A452XDI3), AET0Gv20076400 (A0A452XDY6), AET0Gv20150300 (A0A452XGP3), AET1Gv20492200 (A0A452YPL7), AET2Gv20395100 (A0A453B723), AET2Gv20477700 (A0A453BEK4), AET3Gv20555700 (A0A453F312), AET4Gv20296200 (A0A453HT52), AET4Gv20291800 (A0A453HUA5), AET4Gv20294100 (A0A453HUC4), AET4Gv20299400 (A0A453HUH3), AET4Gv20381800 (A0A453I0E1), AET5Gv20192500 (A0A453JU45), AET5Gv20191500 (A0A453JU76), AET5Gv20725300 (A0A453LDE5), AET5Gv20721300 (A0A453LDG2), AET6Gv20271100 (A0A453N895), AET6Gv20577400 (A0A453P270), AET6Gv20710200 (A0A453PF40), AET7Gv20717700 (A0A453RVA0)
  4 Fe(II)-[cytochrome c] + O2 + 8 H(+)(in) = 4 Fe(III)-[cytochrome c] + 2 H2O + 4 H(+)(out) [RHEA:11436]

Pathway: oxidative phosphorylation (energy metabolism) in Aegilops tauschii subsp. strangulata.
